Organism: Candidatus Chlamydia sanziniae. Proteins placed by automatic annotation (unreviewed entries).

Sub-pathway: L-homoserine from L-aspartate
Step 1 of 3: aspartate kinase (EC 2.7.2.4). Genes: Cs308_0671 (A0A1A9HWM8)
  L-aspartate + ATP = 4-phospho-L-aspartate + ADP [RHEA:23776]

Pathway: L-methionine biosynthesis via de novo pathway (amino-acid biosynthesis) in Candidatus Chlamydia sanziniae.
